C5-Branched dibasic acid metabolism - Reichenbachiella agarivorans
KEGG pathway rek00660
Organism: Reichenbachiella agarivorans (Prokaryotes > Bacteria > Bacteroidota > Reichenbachiella)
Projected from a reference pathway through KEGG orthologs, so not all of it need apply to this organism.
Class: Metabolism > Carbohydrate metabolism

Isoleucine biosynthesis, pyruvate => 2-oxobutanoate (module M00535, complete in this genome)
1. Pyruvate => (R)-2-Methylmalate. Acetyl-CoA + Pyruvate + H2O <=> (R)-2-Methylmalate + CoA (R07399, EC 2.3.3.21). Catalysed by (R)-citramalate synthase: N6H18_14865.
2. (R)-2-Methylmalate <=> 2-Methylmaleate. (R)-2-Methylmalate <=> 2-Methylmaleate + H2O (R03896, EC 4.2.1.35). Catalysed by 3-isopropylmalate/(R)-2-methylmalate dehydratase large subunit: leuC (N6H18_14880); 3-isopropylmalate/(R)-2-methylmalate dehydratase small subunit: leuD (N6H18_14870).
3. 2-Methylmaleate <=> D-erythro-3-Methylmalate. 2-Methylmaleate + H2O <=> D-erythro-3-Methylmalate (R03898, EC 4.2.1.35). Catalysed by 3-isopropylmalate/(R)-2-methylmalate dehydratase large subunit: leuC; 3-isopropylmalate/(R)-2-methylmalate dehydratase small subunit: leuD.
4. D-erythro-3-Methylmalate <=> 2-Oxobutanoate. 2-Oxobutanoate + CO2 + NADH + H+ <=> D-erythro-3-Methylmalate + NAD+ (R00994, EC 1.1.1.85). Catalysed by 3-isopropylmalate dehydrogenase: leuB (N6H18_14860).

Further reactions
Pyruvate => (S)-2-Acetolactate. (S)-2-Acetolactate + CO2 <=> 2 Pyruvate (R00226, EC 2.2.1.6). Catalysed by acetolactate synthase I/II/III large subunit: ilvB (N6H18_08450); acetolactate synthase I/III small subunit: ilvN (N6H18_08455).
Itaconate <=> Itaconyl-CoA. ATP + Itaconate + CoA <=> ADP + Orthophosphate + Itaconyl-CoA (R02404, EC 6.2.1.5). Catalysed by succinyl-CoA synthetase alpha subunit: sucD (N6H18_00620); succinyl-CoA synthetase beta subunit: sucC (N6H18_07725).

Modules complete in this genome
Isoleucine biosynthesis, pyruvate => 2-oxobutanoate (M00535)
